Sema4D in semaphorin signaling

Organism: Danio rerio
Source: Reactome R-DRE-400685

Inferred computationally, by protein orthology, from the curated human pathway; names of forms and residue numbers follow that pathway's proteins.

Part of: Semaphorin interactions
Contains the pathways:
- Sema4D mediated inhibition of cell attachment and migration
- Sema4D induced cell migration and growth-cone collapse

References, PMID: 14770294, 15818466, 16314868

Participating genes (sub-pathways included) (14): F1Q7U0, arhgap35a, arhgef11, arhgef12a, erbb2, met, rac1a, rhoaa, rhoac, rhocb, rnd1b, rock2a, rras, sema4e